Organism: Calamus simplicifolius
Source: MapMan bin assignment (PLAZA 5.0)

Genes assigned to this bin (4):
CALSI_Maker00040488 CALSI_Maker00031247 CALSI_Maker00015592 CALSI_Maker00040500

MapMan bin: Cell wall organisation > pectin > modification and degradation > polygalacturonase activities > non-catalytic polygalacturonase regulator
Identifier: 21.3.5.1.4
Parent bin: Cell wall organisation > pectin > modification and degradation > polygalacturonase activities
